Glyoxylate cycle in Massilia eburnea

Class: Carbohydrate metabolism. Proteins placed by automatic annotation (unreviewed entries).

Sub-pathway: (S)-malate from isocitrate
Step 2 of 2: malate synthase (EC 2.3.3.9). Genes: GM658_18560 (A0A6L6QLN4)
  glyoxylate + acetyl-CoA + H2O = (S)-malate + CoA + H(+) [RHEA:18181]
